Thiamine metabolism in unclassified Mediterranea (metagenomic species pangenome msp_1278)
Subsystem of Gut microbiome atlas model msp_1278, a genome-scale metabolic model of unclassified Mediterranea (metagenomic species pangenome msp_1278). It holds 9 reactions.
The model file names no subsystems; reactions are grouped by the subsystem or pathway that their identifiers have in BiGG, VMH, KEGG or MetaCyc, so a group may be only a fragment of its pathway.

reaction | equation | compartment | EC | gene rule | PMID
ATP:4-amino-5-hydroxymethyl-2-methylpyrimidine 5-phosphotransferase | ATP + Toxopyrimidine => ADP + 4-Amino-5-phosphomethyl-2-methylpyrimidine | cytosol | 2.7.1.49 | - | -
ATP:4-amino-2-methyl-5-phosphomethylpyrimidine phosphotransferase | ATP + 4-Amino-5-phosphomethyl-2-methylpyrimidine <=> ADP + 4-Amino-2-methyl-5-diphosphomethylpyrimidine | cytosol | 2.7.4.7 | - | -
2-Methyl-4-amino-5-hydroxymethylpyrimidine-diphosphate:4-methyl-5- | H+ + 4-Methyl-5--2-phosphoethyl-thiazole + 4-Amino-2-methyl-5-diphosphomethylpyrimidine <=> PPi + Thiamine phosphate | cytosol | 2.5.1.3 | - | -
ATP:thiamin-phosphate phosphotransferase | ATP + Thiamine phosphate <=> ADP + TPP | cytosol | 2.7.4.16 | - | -
Thiamin diphosphate phosphohydrolase | H2O + TPP => Phosphate + H+ + Thiamine phosphate | cytosol | 3.6.1.15 | - | -
thiamin phosphatase, extracellular | H2O + Thiamine phosphate => Phosphate + H+ + Thiamin | cytosol | 3.1.3.-, 3.1.3.2 | - | -
ATP:thiamin pyrophosphotransferase | ATP + Thiamin => AMP + TPP | cytosol | 2.7.6.2 | - | -
ATP:thiamin pyrophosphotransferase | ATP + TPP <=> ADP + Thiamin triphosphate | cytosol | 2.7.4.15, 2.7.6.2 | - | -
ATP:4-methyl-5-(2-hydroxyethyl)-thiazole 2-phosphotransferase | ATP + 4-Methyl-5--2-hydroxyethyl-thiazole => ADP + 4-Methyl-5--2-phosphoethyl-thiazole | cytosol | 2.7.1.50 | - | -